Clusters of the STRING functional association network
Organism: Cronobacter sakazakii

Mixed, incl. Sigma-70, region 4, and RNA polymerase activity: dksA, greA, recG, trmH, AKE93969.1, rpoZ, gmk, rpoH, rpoD, dnaG
Mixed, incl. Iron ion transmembrane transporter activity, and Concentrative nucleoside transporter: feoC, AKE94180.1, AKE94181.1, AKE94516.1, AKE94943.1, AKE95011.1, mntH, dtpA, AKE96607.1, AKE96608.1, AKE96609.1, AKE96610.1
Iron ion transmembrane transporter activity, and Dyp-type peroxidase family: AKE94516.1, AKE94943.1, AKE96607.1, AKE96608.1, AKE96609.1
Sigma-70, region 4, and Zinc finger, DksA/TraR C4-type: dksA, greA, rpoH, rpoD, dnaG
Mixed, incl. DJ-1/PfpI, and Putative zinc- or iron-chelating domain: AKE95352.1, AKE95353.1, AKE97093.1, AKE97094.1, AKE97095.1
Mostly uncharacterized, incl. Lipopolysaccharide biosynthesis, and Regulation of cellular component organization: AKE93041.1, AKE94071.1, AKE94398.1, AKE94797.1, AKE94798.1, raiA, AKE95177.1, AKE95178.1, AKE95179.1, AKE95180.1, AKE95182.1, AKE95183.1, lpxT, AKE95523.1, AKE95524.1, AKE95525.1, AKE95683.1, minE, AKE95712.1, minC, AKE95714.1, AKE95715.1, AKE95716.1, AKE95903.1, AKE96240.1, AKE96242.1, AKE96243.1, rmf, AKE96739.1, AKE96740.1, AKE96741.1, AKE96742.1, AKE96743.1, AKE96746.1, AKE96747.1, AKE96752.1, AKE96935.1, pagP, AKE96937.1, AKE96938.1, AKE97151.1
Mostly uncharacterized, incl. Regulation of cell cycle, and Ribosomal small subunit binding: AKE93041.1, AKE94398.1, AKE94797.1, AKE94798.1, raiA, AKE95177.1, AKE95178.1, AKE95179.1, AKE95180.1, AKE95182.1, AKE95183.1, AKE95523.1, AKE95524.1, AKE95525.1, AKE95683.1, minE, AKE95712.1, minC, AKE95714.1, AKE95715.1, AKE95716.1, rmf, AKE96739.1, AKE96740.1, AKE96741.1, AKE96742.1, AKE96743.1, AKE96752.1, AKE97151.1
Mixed, incl. Regulation of cell cycle, and Ribosomal small subunit binding: AKE93041.1, AKE94797.1, AKE94798.1, raiA, AKE95683.1, minE, AKE95712.1, minC, AKE95714.1, AKE95715.1, AKE95716.1, rmf, AKE96739.1, AKE96740.1, AKE96741.1, AKE96742.1, AKE96743.1
Mixed, incl. Regulation of cell cycle, and Ribosomal small subunit binding: AKE93041.1, raiA, AKE95683.1, minE, AKE95712.1, minC, AKE95714.1, AKE95715.1, AKE95716.1, rmf, AKE96742.1, AKE96743.1
Mixed, incl. Ribosomal small subunit binding, and Cold shock, CspA: AKE93041.1, raiA, AKE95683.1, rmf, AKE96742.1, AKE96743.1
Mixed, incl. Regulation of cell cycle, and Fumarylacetoacetate (FAA) hydrolase family: minE, AKE95712.1, minC, AKE95714.1, AKE95715.1, AKE95716.1
Mixed, incl. Lipid-binding, and NmrA-like family: AKE94398.1, AKE95177.1, AKE95178.1, AKE95179.1, AKE95180.1
Mixed, incl. RelA/SpoT, and Holliday junction helicase complex: recG, trmH, AKE93969.1, rpoZ, gmk
Mixed, incl. Sulfatase, and Lipid A metabolic process: AKE94071.1, lpxT, AKE95903.1, AKE96240.1, AKE96242.1, AKE96243.1, AKE96746.1, AKE96747.1, AKE96935.1, pagP, AKE96937.1, AKE96938.1
Mixed, incl. Sulfatase, and Acid phosphatase homologues: AKE94071.1, lpxT, AKE96242.1, AKE96746.1, AKE96747.1, pagP
Phosphotransferase system (PTS), and Glycosyl hydrolase family 1: AKE93201.1, AKE93283.1, AKE93301.1, AKE93302.1, AKE93472.1, AKE93473.1, AKE93474.1, AKE93475.1, AKE93539.1, AKE93619.1, AKE93620.1, mtlD, AKE93749.1, AKE94487.1, AKE94517.1, AKE94518.1, AKE94519.1, AKE94650.1, AKE94682.1, AKE94683.1, AKE94684.1, AKE94695.1, AKE94868.1, AKE94995.1, AKE94996.1, AKE94997.1, AKE95355.1, AKE95356.1, AKE95357.1, AKE95387.1, AKE95688.1, AKE95689.1, AKE95690.1, AKE95886.1, AKE96196.1, AKE96254.1, AKE96255.1, AKE96347.1, AKE96348.1, AKE96368.1, nagK, AKE96763.1, AKE96791.1, AKE96792.1, AKE96793.1, AKE96794.1, AKE96857.1, AKE96896.1, AKE96901.1, nagB, AKE96903.1, AKE96904.1, AKE96905.1, AKE97124.1
Phosphotransferase system (PTS), and Glucosamine-containing compound metabolic process: AKE93201.1, AKE93472.1, AKE93473.1, AKE93474.1, AKE93475.1, AKE93539.1, mtlD, AKE93749.1, AKE94487.1, AKE94695.1, AKE94868.1, AKE94995.1, AKE94996.1, AKE94997.1, AKE95355.1, AKE95356.1, AKE95357.1, AKE95688.1, AKE95689.1, AKE95690.1, AKE95886.1, AKE96196.1, AKE96368.1, nagK, AKE96857.1, AKE96896.1, AKE96901.1, nagB, AKE96903.1, AKE96904.1, AKE96905.1, AKE97124.1
Fructose and mannose metabolism, and Phosphoenolpyruvate-dependent sugar phosphotransferase system, EIIA 2: AKE93201.1, AKE93472.1, AKE93473.1, AKE93475.1, AKE93539.1, mtlD, AKE93749.1, AKE94487.1, AKE94695.1, AKE94995.1, AKE94996.1, AKE94997.1, AKE95355.1, AKE95356.1, AKE95357.1, AKE95688.1, AKE95689.1, AKE95690.1, AKE95886.1, AKE96196.1, AKE96368.1, AKE96857.1, AKE97124.1
Mixed, incl. Phosphoenolpyruvate-dependent sugar phosphotransferase system, EIIA 2, and HPr-like superfamily: AKE93201.1, AKE93539.1, mtlD, AKE93749.1, AKE94487.1, AKE94695.1, AKE94995.1, AKE94996.1, AKE94997.1, AKE95355.1, AKE95356.1, AKE95357.1, AKE96368.1, AKE96857.1
Tagatose/fructose phosphokinase, and Fructose transmembrane transport: AKE93201.1, AKE95355.1, AKE95356.1, AKE95357.1, AKE96368.1, AKE96857.1
HPr-like superfamily, and PEP-utilising enzyme, N-terminal: AKE93539.1, AKE94695.1, AKE94995.1, AKE94996.1, AKE94997.1
Mixed, incl. mannose-6-phosphate isomerase activity, and Glucokinase: AKE95688.1, AKE95689.1, AKE95690.1, AKE95886.1, AKE96196.1, AKE97124.1
Phosphotransferase system, EIIB, and ROK family: AKE93474.1, AKE94868.1, nagK, AKE96896.1, AKE96901.1
protein-N(PI)-phosphohistidine-sugar phosphotransferase activity, and Glycosyl hydrolase family 1: AKE93283.1, AKE93301.1, AKE93302.1, AKE93619.1, AKE93620.1, AKE94517.1, AKE94518.1, AKE94519.1, AKE94682.1, AKE94683.1, AKE94684.1, AKE96254.1, AKE96255.1, AKE96347.1, AKE96348.1, AKE96791.1, AKE96792.1, AKE96793.1, AKE96794.1
Mixed, incl. RF-1 domain, and Peptidyl-glutamine methylation: ychF, pth, prfA, prmC, AKE95753.1, AKE95754.1
Mixed, incl. PTS system IIB component-like superfamily, and Phosphotransferase system, EIIC component, type 3: AKE93283.1, AKE93619.1, AKE93620.1, AKE94517.1, AKE94518.1, AKE94519.1, AKE94682.1, AKE94683.1, AKE94684.1, AKE96254.1, AKE96348.1
PTS system, Lactose/Cellobiose specific IIA subunit, and PTS system IIB component-like superfamily: AKE93619.1, AKE93620.1, AKE94517.1, AKE94518.1, AKE94519.1, AKE96348.1
Glycosyl hydrolase family 1, and PRD domain: AKE93301.1, AKE93302.1, AKE96791.1, AKE96792.1, AKE96793.1, AKE96794.1
Pentose phosphate pathway, and Glycolytic process: AKE93097.1, tal, gpmB, tpiA, AKE93746.1, AKE93754.1, AKE93854.1, AKE93855.1, gpmI, pfkA, AKE94092.1, AKE94155.1, AKE94156.1, AKE94203.1, pgi, fbp, AKE94628.1, epd, pgk, AKE94632.1, rpiA, eno, AKE94733.1, AKE94903.1, AKE94904.1, tkt, tal-2, glk, pdxB, AKE95414.1, gnd, zwf, edd, AKE95653.1, AKE96199.1, AKE96213.1, AKE96402.1, AKE96403.1, AKE96539.1, pgl, gpmA, AKE96889.1, AKE96989.1, AKE97219.1
Glycolysis / Gluconeogenesis, and Pentose-phosphate shunt: AKE93097.1, tal, gpmB, tpiA, AKE93746.1, AKE93754.1, AKE93854.1, AKE93855.1, gpmI, pfkA, AKE94203.1, pgi, fbp, AKE94628.1, epd, pgk, AKE94632.1, rpiA, eno, AKE94733.1, AKE94903.1, AKE94904.1, tkt, tal-2, glk, pdxB, AKE95414.1, AKE96199.1, AKE96213.1, AKE96402.1, AKE96403.1, AKE96539.1, gpmA, AKE96889.1, AKE96989.1, AKE97219.1
Glycolytic process, and Pentose-phosphate shunt: tal, gpmB, tpiA, AKE93746.1, gpmI, pfkA, AKE94203.1, fbp, AKE94628.1, epd, pgk, AKE94632.1, rpiA, eno, tkt, tal-2, pdxB, AKE95414.1, AKE96402.1, gpmA, AKE97219.1
Glycolytic process, and Transaldolase type 1: tal, gpmB, tpiA, AKE93746.1, gpmI, pfkA, fbp, AKE94628.1, pgk, AKE94632.1, eno, tal-2, AKE95414.1, AKE96402.1, gpmA, AKE97219.1
Glyceraldehyde-3-phosphate dehydrogenase, type I, and Fructose-bisphosphate aldolase activity: tpiA, pgk, AKE94632.1, AKE96402.1, AKE97219.1
Transaldolase type 1, and Transketolase family: tal, AKE93746.1, AKE94628.1, tal-2, AKE95414.1
Mixed, incl. Phosphotransferase system, EIIB, and Family 4 glycosyl hydrolase: AKE93097.1, AKE93754.1, AKE93854.1, AKE93855.1, pgi, AKE94733.1, AKE94903.1, AKE94904.1, glk, AKE96199.1, AKE96213.1, AKE96403.1, AKE96539.1, AKE96889.1, AKE96989.1
Mixed, incl. Phosphotransferase system, EIIC component, type 1, and Streptomycin biosynthesis: pgi, glk, AKE96199.1, AKE96213.1, AKE96539.1, AKE96889.1, AKE96989.1
Family 4 glycosyl hydrolase, and Phosphotransferase system, EIIB: AKE93854.1, AKE93855.1, AKE94733.1, AKE94903.1, AKE94904.1
Glucose metabolism, and AAA domain: AKE94155.1, AKE94156.1, gnd, zwf, pgl
Mixed, incl. Alpha-amylase domain, and Glycogen metabolic process: AKE94040.1, glgB, glgX, glgC, glgA, AKE94163.1, AKE94172.1, AKE94173.1, AKE94494.1, AKE94495.1, AKE95598.1, AKE95599.1, treA, treF, AKE96116.1, AKE96942.1, AKE96943.1, AKE97117.1
Alpha-amylase domain, and Glycogen metabolic process: AKE94040.1, glgB, glgX, glgC, glgA, AKE94163.1, AKE94172.1, AKE94173.1, AKE96116.1, AKE96942.1, AKE96943.1, AKE97117.1
